One subsystem of 698956.3 (emmamglass/Gardnerella_Pangenome), a genome-scale metabolic model of Gardnerella lacydonensis: 20 reactions and 31 genes.
The model file names no subsystems; reactions are grouped by the subsystem or pathway that their identifiers have in BiGG, VMH, KEGG or MetaCyc, so a group may be only a fragment of its pathway.
Identifiers like mib:UY43_C0001G0586 are KEGG genes, often of other species, which seem to stand in for this genome's matching genes.

1. 2-Phospho-D-glycerate 2,3-phosphomutase, EC 5.4.2.1, 5.4.2.11, 5.4.2.12
   3-Phosphoglycerate ⇌ 2-Phospho-D-glycerate  (cytosol)
   Genes: mib:UY43_C0001G0586 or gvg:HMPREF0421_20538 or bcho:BcFMB_06125 or ccz:CCALI_02366 or dch:SY84_00620

2. 14-3-2-protein, EC 4.2.1.11
   2-Phospho-D-glycerate ⇌ H2O + Phosphoenolpyruvate  (cytosol)
   Genes: gvg:HMPREF0421_20718

3. ATP:pyruvate 2-O-phosphotransferase, EC 2.7.1.40
   ADP + Phosphoenolpyruvate + H+ ⇌ ATP + Pyruvate  (cytosol)
   Genes: gvg:HMPREF0421_20976

4. (S)-Lactate:NAD+ oxidoreductase, EC 1.1.1.27
   L-Lactate + NAD ⇌ NADH + Pyruvate + H+  (cytosol)
   Genes: gvh:HMPREF9231_0845 or gvg:HMPREF0421_20527

5. pyruvate dehydrogenase E1 component alpha subunit, EC 1.2.4.1, 2.2.1.6, 4.1.1.1
   Pyruvate + TPP + H+ → CO2 + 2-Hydroxyethyl-ThPP  (cytosol)
   Genes: gvh:HMPREF9231_0674

6. Phosphoglucomutase, EC 5.4.2.2, 5.4.2.5
   Glucose-1-phosphate ⇌ D-glucose-6-phosphate  (cytosol)
   Genes: stur:STURON_00823 or gvg:HMPREF0421_20388

7. Glucose-6-Phosphate Isomerase, EC 5.1.3.15, 5.3.1.9
   D-glucose-6-phosphate ⇌ beta-D-Glucose 6-phosphate  (cytosol)
   Genes: vei:Veis_4222 or gvh:HMPREF9231_0314

8. Glucokinase, EC 2.7.1.1, 2.7.1.2
   beta-D-Glucose + ATP ⇌ beta-D-Glucose 6-phosphate + ADP + H+  (cytosol)
   Genes: tto:Thethe_01622 or ocn:CUC15_11235 or cth:Cthe_0390 or pmo:Pmob_0855 or gvg:HMPREF0421_20897 or gvh:HMPREF9231_0053

9. Glucose-6-Phosphate Isomerase, EC 5.3.1.9
   beta-D-Glucose 6-phosphate ⇌ D-fructose-6-phosphate  (cytosol)
   Genes: vei:Veis_4222 or gvh:HMPREF9231_0314

10. Aldose 1-epimerase, EC 5.1.3.3
   D-Glucose ⇌ beta-D-Glucose  (cytosol)
   Genes: gvg:HMPREF0421_21170

11. Polyphosphate:D-glucose 6-phosphotransferase, EC 2.7.1.63
   beta-D-Glucose → beta-D-Glucose 6-phosphate  (cytosol)
   Genes: gvg:HMPREF0421_20797

12. 3-PGK, EC 2.7.2.3
   ATP + 3-Phosphoglycerate ⇌ ADP + 1,3-Bisphospho-D-glycerate  (cytosol)
   Genes: dsd:GD606_04755 or gvg:HMPREF0421_20767

13. 3-phosphoglyceraldehyde dehydrogenase, EC 1.2.1.12, 1.2.1.59
   NAD + Phosphate + Glyceraldehyde3-phosphate ⇌ 1,3-Bisphospho-D-glycerate + NADH + H+  (cytosol)
   Genes: gvg:HMPREF0421_21168

14. ALCOHOL-DEHYDROG-RXN, EC 1.1.1.1, 1.1.1.71
   Ethanol + NAD ⇌ Acetaldehyde + NADH + H+  (cytosol)
   Genes: gvg:HMPREF0421_20841 or gvh:HMPREF9231_0240

15. 1,6-Diphosphofructose aldolase, EC 4.1.2.13
   1,6-di-O-phosphonato-beta-D-fructofuranose ⇌ Glycerone-phosphate + Glyceraldehyde3-phosphate  (cytosol)
   Genes: gvg:HMPREF0421_20056

16. Triosephosphate Isomerase, EC 5.3.1.1
   Glyceraldehyde3-phosphate ⇌ Glycerone-phosphate  (cytosol)
   Genes: gvg:HMPREF0421_20768 or tgy:X802_05030

17. Alpha-D-Glucose-1-Phosphate Phosphohydrolase, EC 3.1.3.10
   H2O + Glucose-1-phosphate → Phosphate + ALPHA-D-GLUCOSE  (cytosol)
   Genes: gvh:HMPREF9231_1023

18. ATP:alpha-D-glucose 6-phosphotransferase, EC 2.7.1.1, 2.7.1.2
   ALPHA-D-GLUCOSE + ATP ⇌ 6-O-phosphonato-alpha-D-glucopyranose + ADP + H+  (cytosol)
   Genes: tto:Thethe_01622 or ocn:CUC15_11235 or cth:Cthe_0390 or pmo:Pmob_0855 or gvg:HMPREF0421_20897 or gvh:HMPREF9231_0053

19. RXN-6182, EC 5.3.1.9
   6-O-phosphonato-alpha-D-glucopyranose ⇌ 6-O-phosphonato-beta-D-fructofuranose  (cytosol)
   Genes: vei:Veis_4222 or gvh:HMPREF9231_0314

20. Polyphosphate:D-glucose 6-phosphotransferase, EC 2.7.1.63
   ALPHA-D-GLUCOSE → 6-O-phosphonato-alpha-D-glucopyranose  (cytosol)
   Genes: gvg:HMPREF0421_20797

Subsystem: Glycolysis / Gluconeogenesis